Organism: Zea mays Ki3
Source: MaizeGDB_E2P2_Ki3 E2P2 pathway table (computationally predicted pathway/genome database)

Reaction steps:
1. S-adenosyl-L-methionine + O-phosphoethanolamine => H+ + S-adenosyl-L-homocysteine + N-methylethanolamine phosphate (EC 2.1.1.103)
   enzyme: phosphoethanolamine N-methyltransferase, encoded by Zm00029ab047520, Zm00029ab112250, Zm00029ab117510, Zm00029ab153210, Zm00029ab154210, Zm00029ab161530, Zm00029ab229550, Zm00029ab231560, Zm00029ab247520, Zm00029ab308770, Zm00029ab356530, Zm00029ab361180, Zm00029ab376400, Zm00029ab383430
2. H+ + N-methylethanolamine phosphate + CTP => CDP-N-methylethanolamine + diphosphate (EC 2.7.7.57)
   no enzyme is linked to this step in the database
3. CDP-N-methylethanolamine + a 1,2-diacyl-sn-glycerol => a phosphatidyl-N-methylethanolamine + CMP + H+ (EC 2.7.8)
   no enzyme is linked to this step in the database
4. S-adenosyl-L-methionine + a phosphatidyl-N-methylethanolamine => a phosphatidyl-N-dimethylethanolamine + H+ + S-adenosyl-L-homocysteine (EC 2.1.1.71)
   enzyme: phosphatidyl-N-methylethanolamine N-methyltransferase, encoded by Zm00029ab190890
5. S-adenosyl-L-methionine + a phosphatidyl-N-dimethylethanolamine => a phosphatidylcholine + S-adenosyl-L-homocysteine + H+ (EC 2.1.1.71)
   enzyme: phosphatidyl-N-methylethanolamine N-methyltransferase, encoded by Zm00029ab190890

Genes (15): Zm00029ab047520, Zm00029ab112250, Zm00029ab117510, Zm00029ab153210, Zm00029ab154210, Zm00029ab161530, Zm00029ab229550, Zm00029ab231560, Zm00029ab247520, Zm00029ab308770, Zm00029ab356530, Zm00029ab361180, Zm00029ab376400, Zm00029ab383430, Zm00029ab190890

Pathway name: phosphatidylcholine biosynthesis III

Identifier: PWY4FS-3
Pathway class: Phosphatidylcholine Biosynthesis
Evidence in the reference record: experimental
References: PMID 16666464, 16666397, 7998981

Summary (from the reference record of this pathway):
Phosphatidylcholine is one of the major constituents of membrane phospholipids (see superpathway of phospholipid biosynthesis II (plants)). The phosphatidylcholine biosynthetic pathways vary among different organisms. There are at least four alternative routes have been reported in plants. Two additional routes were reported in animals[PMID 438165] and bacteria[PMID 10858449]. 1) The Kennedy pathway (phosphatidylcholine biosynthesis I) depends on choline kinase and on the availability of choline. 2) The second pathway (phosphatidylcholine biosynthesis II) depends on three consecutive N-methylation steps that are carried out on phospho-bases, phosphoethanolamine, phospho-N-methylethanolamine, and phospho-N-dimethylethanolamine. 3) The third pathway (depicted here) depends on an initial N-methylation with phospho-base phosphoethanolamine, and followed by two downstream N-methylations on phosphatidyl-bases, phosphatidyl-N-methylethanolamine and phosphatidyl-N-dimethylethanolamine. In plants, phosphatidyl-N-methylethanolamine is believed to be derived from CDP-methylethanolamine, whereas in animals, it is a direct methylation product from phosphatidylethanolamine[PMID 438165]. 4) The forth pathway (phosphatidylcholine biosynthesis IV) depends on two N-methylations with phospho-base phosphoethanolamine and phospho-N-methylethanolamine, followed by a downstream N-methylation on phosphatidyl-base phosphatidyl-N-dimethylethanolamine. Radio tracer experiments with crude cell extracts suggested such a pathway in soybean and carrot [PMID 16666464].
